Organism: Sulfuriferula AH1, genome GCF_002162035.1 (Betaproteobacteria); 8 of 12 orthologous groups of one pathway present.

- ribA, GTP cyclohydrolase II (COG0807; EC 3.5.4.25): CAP31_RS04170 (WP_087446388.1, 363 aa)
- ArfB, 2-amino-5-formylamino-6-ribosylaminopyrimidin-4-one 5'-monophosphate deformylase (COG1402; EC 3.5.1.102): CAP31_RS05930 (WP_223247388.1, 89 aa), CAP31_RS06660 (WP_223247404.1, 256 aa)
- RibD1, Diaminohydroxyphosphoribosylaminopyrimidine deaminase (COG0117; EC 3.5.4.26): CAP31_RS11575 (WP_087447673.1, 361 aa)
- RibD2, 5-amino-6-(5-phosphoribosylamino)uracil reductase (COG1985; EC 1.1.1.193): CAP31_RS11575 (WP_087447673.1, 361 aa)
- RibB, 3,4-dihydroxy-2-butanone 4-phosphate synthase (COG0108; EC 4.1.99.12): CAP31_RS04170 (WP_087446388.1, 363 aa)
- RibE, 6,7-dimethyl-8-ribityllumazine synthase (COG0054; EC 2.5.1.78): CAP31_RS04175 (WP_087446389.1, 155 aa)
- RibC, Riboflavin synthase (COG0307; EC 2.5.1.9): CAP31_RS04165 (WP_087446387.1, 198 aa)
- RibF1, FAD synthase (COG0196; EC 2.7.7.2): CAP31_RS03495 (WP_087446265.1, 311 aa)
Not found in this genome: gch3 (COG2429), RibCA (COG1731), RifK (COG1339), RibL (COG0615)

Pathway or system: Riboflavin/FAD biosynthesis.
